A KEGG organism pathway
Organism: Mammaliicoccus vitulinus (Prokaryotes > Bacteria > Bacilli > Mammaliicoccus)
The steps and any description are KEGG's general ones. This genome's genes are matched to them by orthology.

Reaction sequence 1 (genes listed for only part of it)
1) L-Histidine => Urocanate. L-Histidine <=> Urocanate + Ammonia (R01168, EC 4.3.1.3). Catalysed by histidine ammonia-lyase: hutH (I6J10_11015).
2) Urocanate => 4-Imidazolone-5-propanoate. 4-Imidazolone-5-propanoate <=> Urocanate + H2O (R02914, EC 4.2.1.49). Catalysed by urocanate hydratase: hutU (I6J10_11005).
3) 4-Imidazolone-5-propanoate => N-Formimino-L-glutamate. 4-Imidazolone-5-propanoate + H2O <=> N-Formimino-L-glutamate (R02288, EC 3.5.2.7). Catalysed by imidazolonepropionase: I6J10_11000.
4) N-Formimino-L-glutamate => N-Formyl-L-glutamate. Reaction R02286. No gene is listed for this step.
5) N-Formyl-L-glutamate => L-Glutamate. Reaction R00525. No gene is listed for this step.
* Alternative to steps 4-5: N-Formimino-L-glutamate => L-Glutamate. N-Formimino-L-glutamate + H2O <=> L-Glutamate + Formamide (R02285, EC 3.5.3.8). Catalysed by formiminoglutamase: hutG (I6J10_09345).

Reaction sequence 2 (genes listed for only part of it)
1) 5-Phospho-alpha-D-ribose 1-diphosphate <=> 1-(5-Phospho-D-ribosyl)-ATP. 1-(5-Phospho-D-ribosyl)-ATP + Diphosphate <=> ATP + 5-Phospho-alpha-D-ribose 1-diphosphate (R01071, EC 2.4.2.17). Catalysed by ATP phosphoribosyltransferase: I6J10_07285.
2) 1-(5-Phospho-D-ribosyl)-ATP => Phosphoribosyl-AMP. 1-(5-Phospho-D-ribosyl)-ATP + H2O <=> Phosphoribosyl-AMP + Diphosphate (R04035, EC 3.6.1.31). Catalysed by phosphoribosyl-AMP cyclohydrolase / phosphoribosyl-ATP pyrophosphohydrolase: I6J10_07320.
3) Phosphoribosyl-AMP => 5-(5-Phospho-D-ribosylaminoformimino)-1-(5-phosphoribosyl)-imidazole-4-carboxamide. Phosphoribosyl-AMP + H2O <=> 5-(5-Phospho-D-ribosylaminoformimino)-1-(5-phosphoribosyl)-imidazole-4-carboxamide (R04037, EC 3.5.4.19). Catalysed by phosphoribosyl-AMP cyclohydrolase / phosphoribosyl-ATP pyrophosphohydrolase: I6J10_07320.
4) 5-(5-Phospho-D-ribosylaminoformimino)-1-(5-phosphoribosyl)-imidazole-4-carboxamide <=> N-(5'-Phospho-D-1'-ribulosylformimino)-5-amino-1-(5''-phospho-D-ribosyl)-4-imidazolecarboxamide (R04640, EC 5.3.1.16). Catalysed by phosphoribosylformimino-5-aminoimidazole carboxamide ribotide isomerase: I6J10_07310.
5) N-(5'-Phospho-D-1'-ribulosylformimino)-5-amino-1-(5''-phospho-D-ribosyl)-4-imidazolecarboxamide => D-erythro-1-(Imidazol-4-yl)glycerol 3-phosphate. N-(5'-Phospho-D-1'-ribulosylformimino)-5-amino-1-(5''-phospho-D-ribosyl)-4-imidazolecarboxamide + L-Glutamine <=> D-erythro-1-(Imidazol-4-yl)glycerol 3-phosphate + 1-(5'-Phosphoribosyl)-5-amino-4-imidazolecarboxamide + L-Glutamate (R04558, EC 4.3.2.10). Catalysed by imidazole glycerol-phosphate synthase subunit HisF: hisF (I6J10_07315); imidazole glycerol-phosphate synthase subunit HisH: hisH (I6J10_07305).
6) D-erythro-1-(Imidazol-4-yl)glycerol 3-phosphate => 3-(Imidazol-4-yl)-2-oxopropyl phosphate. D-erythro-1-(Imidazol-4-yl)glycerol 3-phosphate <=> 3-(Imidazol-4-yl)-2-oxopropyl phosphate + H2O (R03457, EC 4.2.1.19). Catalysed by imidazoleglycerol-phosphate dehydratase: hisB (I6J10_07300).
7) 3-(Imidazol-4-yl)-2-oxopropyl phosphate <=> L-Histidinol phosphate. L-Histidinol phosphate + 2-Oxoglutarate <=> 3-(Imidazol-4-yl)-2-oxopropyl phosphate + L-Glutamate (R03243, EC 2.6.1.9). Catalysed by histidinol-phosphate aminotransferase: hisC (I6J10_00995), I6J10_07295.
8) L-Histidinol phosphate => L-Histidinol. Reaction R03013. No gene is listed for this step.
9) L-Histidinol => L-Histidinal. L-Histidinol + NAD+ <=> L-Histidinal + NADH + H+ (R03012, EC 1.1.1.23). Catalysed by histidinol dehydrogenase: hisD (I6J10_07290).
10) L-Histidinal => L-Histidine. L-Histidinal + H2O + NAD+ <=> L-Histidine + NADH + H+ (R01163, EC 1.1.1.23). Catalysed by histidinol dehydrogenase: hisD.

Further reactions
* Imidazole-4-acetaldehyde => Imidazole-4-acetate. Imidazole-4-acetaldehyde + NAD+ + H2O <=> Imidazole-4-acetate + NADH + H+ (R04065, EC 1.2.1.3). Catalysed by aldehyde dehydrogenase (NAD+): I6J10_07965.

This pathway is Histidine metabolism - Mammaliicoccus vitulinus.
KEGG pathway mvt00340
Class: Metabolism > Amino acid metabolism

Modules complete in this genome
* Histidine degradation, histidine => N-formiminoglutamate => glutamate (M00045)
